Path2Models BMID000000140827: Aminoacyl-tRNA biosynthesis
Organism: Sulfurovum sp. (strain NBC37-1)
26 reactions and 51 genes.
The model assigns no subsystems; reactions are grouped by the KEGG pathway of their KEGG reaction, so a group may be only a fragment of its pathway. Arrows are two-way because the pipeline did not curate directions.

- (6S)-5,6,7,8-tetrahydrofolate + N-formylmethionyl-tRNA(fMet) <-> 10-formyltetrahydrofolate(2-) + Met-tRNA(Met) in the intracellular. 10-Formyltetrahydrofolate:L-methionyl-tRNA N-formyltransferase (EC 2.1.2.9), encoded by SUN_1780. KEGG R03940.
- H(+) + diphosphate(3-) + AMP + Met-tRNA(Met) <-> ATP + L-methionine zwitterion + tRNA(Met) in the intracellular. L-Methionine:tRNAMet ligase (AMP-forming) (EC 6.1.1.10), encoded by SUN_1128 or MetaCyc_GH25_1143_MONOMER. KEGG R03659.
- H(+) + ATP + L-cysteine zwitterion + tRNA(Cys) <-> diphosphate(3-) + AMP + L-cysteinyl-tRNA(Cys) in the intracellular. L-Cysteine:tRNA(Cys) ligase (AMP-forming) (EC 6.1.1.16), encoded by SUN_0820 or MetaCyc_GH25_835_MONOMER. KEGG R03650.
- ATP + L-glutamate + tRNA(Glu) <-> diphosphate(3-) + AMP + L-glutamyl-tRNA(Glu) in the intracellular. L-glutamate:tRNA(Glu) ligase (AMP-forming) (EC 6.1.1.17, 6.1.1.24), encoded by SUN_0108 or SUN_1138 or MetaCyc_GH25_112_MONOMER or MetaCyc_GH25_1153_MONOMER. KEGG R05578.
- H2O + ATP + L-glutamine zwitterion + L-glutamyl-tRNA(Glu) <-> 2 H(+) + ADP + L-glutamate + Gln-tRNA(Gln) + phosphate in the intracellular. Glu-tRNA(Gln):L-glutamine amido-ligase(ADP-forming) (EC 6.3.5.7), encoded by SUN_0487 or SUN_1580 or SUN_1795 or MetaCyc_GH25_496_MONOMER or MetaCyc_GH25_1602_MONOMER or MetaCyc_GH25_1818_MONOMER. KEGG R03905.
- H(+) + diphosphate(3-) + AMP + Gln-tRNA(Gln) <-> ATP + L-glutamine zwitterion + tRNA(Gln) in the intracellular. L-Glutamine:tRNA(Gln) ligase (AMP-forming) (EC 6.1.1.18), encoded by SUN_1139 or MetaCyc_GH25_1154_MONOMER. KEGG R03652.
- H2O + ATP + L-glutamine zwitterion + L-aspartyl-tRNA(Asn) <-> 2 H(+) + ADP + L-glutamate + Asn-tRNA(Asn) + phosphate in the intracellular. Asp-tRNA(Asn):L-glutamine amido-ligase (ADP-forming) (EC 6.3.5.6), encoded by SUN_0487 or SUN_1580 or SUN_1795. KEGG R04212.
- H(+) + diphosphate(3-) + AMP + Asn-tRNA(Asn) <-> L-asparagine zwitterion + ATP + tRNA(Asn) in the intracellular. L-Asparagine:tRNA(Asn) ligase (AMP-forming) (EC 6.1.1.22), no gene assigned. KEGG R03648.
- H(+) + ATP + tRNA(Gln) + L-glutamate <-> diphosphate(3-) + AMP + L-glutamyl-tRNA(Glu) in the intracellular. L-Glutamate:tRNA(Gln) ligase (AMP-forming) (EC 6.1.1.24), encoded by MetaCyc_GH25_112_MONOMER. KEGG R03651.
- H(+) + diphosphate(3-) + AMP + L-isoleucyl-tRNA(Ile) <-> L-isoleucine zwitterion + ATP + tRNA(Ile) in the intracellular. L-Isoleucine:tRNA(Ile) ligase (AMP-forming) (EC 6.1.1.5), encoded by SUN_1796 or MetaCyc_GH25_1819_MONOMER. KEGG R03656.
- H(+) + diphosphate(3-) + AMP + L-histidyl-tRNA(His) <-> L-histidine zwitterion + ATP + tRNA(His) in the intracellular. L-Histidine:tRNA(His) ligase (AMP-forming) (EC 6.1.1.21), encoded by SUN_1355 or MetaCyc_GH25_1374_MONOMER. KEGG R03655.
- H(+) + diphosphate(3-) + AMP + L-phenylalanyl-tRNA(Phe) <-> ATP + tRNA(Phe) + L-phenylalanine in the intracellular. L-Phenylalanine:tRNA(Ala) ligase (AMP-forming) (EC 6.1.1.20), encoded by SUN_0546 or SUN_0547 or MetaCyc_GH25_560_MONOMER or MetaCyc_GH25_561_MONOMER. KEGG R03660.
- 2 H(+) + diphosphate(3-) + AMP + Arg-tRNA(Arg) <-> ATP + L-argininium(1+) + tRNA(Arg) in the intracellular. L-Arginine:tRNA(Arg) ligase (AMP-forming) (EC 6.1.1.19), encoded by SUN_2208 or MetaCyc_GH25_2242_MONOMER. KEGG R03646.
- H(+) + diphosphate(3-) + AMP + glycyl-tRNA(Gly) <-> glycine + ATP + tRNA(Gly) in the intracellular. glycine:tRNA(Gly) ligase (AMP-forming) (EC 6.1.1.14), encoded by SUN_0359 or SUN_1701 or MetaCyc_GH25_368_MONOMER or MetaCyc_GH25_1724_MONOMER. KEGG R03654.
- ATP + L-aspartate(1-) + tRNA(Asp) <-> diphosphate(3-) + AMP + L-aspartyl-tRNA(Asn) in the intracellular. L-Aspartate:tRNA(Asp) ligase (AMP-forming) (EC 6.1.1.12, 6.1.1.23), encoded by SUN_1506 or MetaCyc_GH25_1528_MONOMER. KEGG R05577.
- H(+) + diphosphate(3-) + AMP + L-seryl-tRNA(Ser) <-> ATP + L-serine + tRNA(Ser) in the intracellular. L-Serine:tRNA(Ser) ligase (AMP-forming) (EC 6.1.1.11), encoded by SUN_1957 or MetaCyc_GH25_1989_MONOMER. KEGG R03662.
- H(+) + ATP + L-serine + tRNA(Sec) <-> diphosphate(3-) + AMP + L-seryl-tRNA(Sec) in the intracellular. L-serine:tRNASec ligase (AMP-forming) (EC 6.1.1.11), encoded by SUN_1957 or MetaCyc_GH25_1989_MONOMER. KEGG R08218.
- H(+) + diphosphate(3-) + AMP + L-valyl-tRNA(Val) <-> L-valine zwitterion + ATP + tRNA(Val) in the intracellular. L-Valine:tRNAVal ligase (AMP-forming) (EC 6.1.1.9), encoded by SUN_1375 or MetaCyc_GH25_1395_MONOMER. KEGG R03665.
- H(+) + diphosphate(3-) + AMP + Ala-tRNA(Ala) <-> ATP + L-alanine zwitterion + tRNA(Ala) in the intracellular. L-Alanine:tRNA(Ala) ligase (AMP-forming) (EC 6.1.1.7), encoded by SUN_0346 or MetaCyc_GH25_355_MONOMER. KEGG R03038.
- H(+) + ATP + L-lysinium(1+) + MNXM95609 <-> diphosphate(3-) + AMP + L-lysyl-tRNA(Lys) in the intracellular. L-Lysine:tRNALys ligase (AMP-forming) (EC 6.1.1.6), encoded by SUN_0482 or MetaCyc_GH25_491_MONOMER. KEGG R03658.
- H(+) + diphosphate(3-) + AMP + Leu-tRNA(Leu) <-> L-leucine zwitterion + ATP + tRNA(Leu) in the intracellular. L-Leucine:tRNA(Leu) ligase (AMP-forming) (EC 6.1.1.4), encoded by SUN_2044 or MetaCyc_GH25_2077_MONOMER. KEGG R03657.
- H(+) + diphosphate(3-) + AMP + L-threonyl-tRNA(Thr) <-> L-threonine zwitterion + ATP + tRNA(Thr) in the intracellular. L-Threonine:tRNA(Thr) ligase (AMP-forming) (EC 6.1.1.3), encoded by SUN_2425 or MetaCyc_GH25_2474_MONOMER. KEGG R03663.
- H(+) + diphosphate(3-) + AMP + L-tryptophyl-tRNA(Trp) <-> ATP + tRNA(Trp) + L-tryptophan zwitterion in the intracellular. L-Tryptophan -tRNA(Trp) ligase (AMP-forming) (EC 6.1.1.2), encoded by SUN_1925 or MetaCyc_GH25_1957_MONOMER. KEGG R03664.
- H(+) + diphosphate(3-) + AMP + L-tyrosyl-tRNA(Tyr) <-> ATP + L-tyrosine zwitterion + tRNA(Tyr) in the intracellular. L-Tyrosine:tRNA(Tyr) ligase (AMP-forming) (EC 6.1.1.1), encoded by SUN_1744 or MetaCyc_GH25_1767_MONOMER. KEGG R02918.
- H(+) + diphosphate(3-) + AMP + L-prolyl-tRNA(Pro) <-> L-proline + ATP + tRNA(Pro) in the intracellular. L-proline:tRNA(Pro) ligase (AMP-forming) (EC 6.1.1.15), encoded by SUN_0637 or MetaCyc_GH25_651_MONOMER. KEGG R03661.
- H(+) + phosphate + L-selenocysteinyl-tRNA(Sec) <-> selenophosphate + L-seryl-tRNA(Sec) in the intracellular. selenophosphate:L-seryl-tRNASec selenium transferase (EC 2.9.1.1), no gene assigned. KEGG R08219.

Genes: SUN_1780, SUN_0108, SUN_1138, MetaCyc_GH25_112_MONOMER, MetaCyc_GH25_1153_MONOMER, SUN_1796, MetaCyc_GH25_1819_MONOMER, SUN_1355, MetaCyc_GH25_1374_MONOMER, SUN_0546, SUN_0547, MetaCyc_GH25_560_MONOMER, MetaCyc_GH25_561_MONOMER, SUN_2208, MetaCyc_GH25_2242_MONOMER, SUN_1139, MetaCyc_GH25_1154_MONOMER, SUN_0820, MetaCyc_GH25_835_MONOMER, SUN_0359, SUN_1701, MetaCyc_GH25_368_MONOMER, MetaCyc_GH25_1724_MONOMER, SUN_1506, MetaCyc_GH25_1528_MONOMER, SUN_1957, MetaCyc_GH25_1989_MONOMER, SUN_1128, MetaCyc_GH25_1143_MONOMER, SUN_1375, MetaCyc_GH25_1395_MONOMER, SUN_0346, MetaCyc_GH25_355_MONOMER, SUN_0482, MetaCyc_GH25_491_MONOMER, SUN_2044, MetaCyc_GH25_2077_MONOMER, SUN_2425, MetaCyc_GH25_2474_MONOMER, SUN_1925, MetaCyc_GH25_1957_MONOMER, SUN_1744, MetaCyc_GH25_1767_MONOMER, SUN_0637, MetaCyc_GH25_651_MONOMER, SUN_0487, SUN_1580, SUN_1795, MetaCyc_GH25_496_MONOMER, MetaCyc_GH25_1602_MONOMER, MetaCyc_GH25_1818_MONOMER